Organism: Celerinatantimonas diazotrophica. Proteins placed by automatic annotation (unreviewed entries).

Sub-pathway: XMP from xanthine
Step 1 of 1: xanthine phosphoribosyltransferase (EC 2.4.2.22); hypoxanthine phosphoribosyltransferase (EC 2.4.2.8). Genes: gpt (EV690_0795, A0A4R1K3J7)
  XMP + diphosphate = xanthine + 5-phospho-alpha-D-ribose 1-diphosphate [RHEA:10800]
  GMP + diphosphate = guanine + 5-phospho-alpha-D-ribose 1-diphosphate [RHEA:25424]
  IMP + diphosphate = hypoxanthine + 5-phospho-alpha-D-ribose 1-diphosphate [RHEA:17973]

Pathway: XMP biosynthesis via salvage pathway (purine metabolism) in Celerinatantimonas diazotrophica.
